Pathway: Glycerophospholipid metabolism - Sulfuricurvum kujiense
KEGG pathway sku00564
Organism: Sulfuricurvum kujiense (Prokaryotes > Bacteria > Campylobacterota > Sulfuricurvum)
Projected from a reference pathway through KEGG orthologs, so not all of it need apply to this organism.
Only part of this genome's gene assignments is listed here.
Class: Metabolism > Lipid metabolism

[Phosphatidylethanolamine (PE) biosynthesis, PA => PS => PE (module M00093, complete in this genome)]
Step 1: Phosphatidate => CDP-diacylglycerol. CTP + Phosphatidate <=> Diphosphate + CDP-diacylglycerol (R01799, EC 2.7.7.41). Catalysed by phosphatidate cytidylyltransferase: Sulku_0039.
Step 2: CDP-diacylglycerol => Phosphatidylserine. CDP-diacylglycerol + L-Serine <=> CMP + Phosphatidylserine (R01800, EC 2.7.8.8). Catalysed by CDP-diacylglycerol---serine O-phosphatidyltransferase: Sulku_0550, Sulku_1891.
Step 3: Phosphatidylserine => Phosphatidylethanolamine. Phosphatidylserine <=> Phosphatidylethanolamine + CO2 (R02055, EC 4.1.1.65). Catalysed by phosphatidylserine decarboxylase: Sulku_1571, Sulku_1892.

[Further reactions]
- 1,2-Diacyl-sn-glycerol => Phosphatidate. ATP + 1,2-Diacyl-sn-glycerol <=> ADP + Phosphatidate (R02240, EC 2.7.1.107). Catalysed by diacylglycerol kinase (ATP): Sulku_1353.
- Phosphatidylcholine => 1-Acyl-sn-glycero-3-phosphocholine. Phosphatidylcholine + H2O <=> 1-Acyl-sn-glycero-3-phosphocholine + Fatty acid (R01315, EC 3.1.1.4). Catalysed by phospholipase A1/A2: Sulku_2659.
- Phosphatidylcholine => 2-Acyl-sn-glycero-3-phosphocholine. Phosphatidylcholine + H2O <=> 2-Acyl-sn-glycero-3-phosphocholine + Fatty acid (R01316, EC 3.1.1.32). Catalysed by phospholipase A1/A2: Sulku_2659.
- sn-Glycerol 3-phosphate <=> Glycerone phosphate. sn-Glycerol 3-phosphate + NAD+ <=> Glycerone phosphate + NADH + H+ (R00842, EC 1.1.1.94). Catalysed by glycerol-3-phosphate dehydrogenase (NAD(P)+): Sulku_0825.
- 1-Acyl-sn-glycerol 3-phosphate => Phosphatidate. Phosphatidate + CoA <=> 1-Acyl-sn-glycerol 3-phosphate + Acyl-CoA (R02241, EC 2.3.1.51). Catalysed by 1-acyl-sn-glycerol-3-phosphate acyltransferase: Sulku_0386.
- sn-Glycerol 3-phosphate <=> Glycerone phosphate. sn-Glycerol 3-phosphate + NADP+ <=> Glycerone phosphate + NADPH + H+ (R00844, EC 1.1.1.94). Catalysed by glycerol-3-phosphate dehydrogenase (NAD(P)+): Sulku_0825.
- sn-Glycerol 3-phosphate => 1-Acyl-sn-glycerol 3-phosphate. Acyl phosphate + sn-Glycerol 3-phosphate <=> 1-Acyl-sn-glycerol 3-phosphate + Orthophosphate (R12241, EC 2.3.1.275). Catalysed by acyl phosphate:glycerol-3-phosphate acyltransferase: Sulku_0438.
- Phosphatidylserine => 2-Acyl-sn-glycero-3-phosphoserine. Phosphatidylserine + H2O <=> 2-Acyl-sn-glycero-3-phosphoserine + Fatty acid (R04034, EC 3.1.1.32). Catalysed by phospholipase A1/A2: Sulku_2659.
- Phosphatidylethanolamine => 1-Acyl-sn-glycero-3-phosphoethanolamine. Phosphatidylethanolamine + H2O <=> 1-Acyl-sn-glycero-3-phosphoethanolamine + Fatty acid (R02053, EC 3.1.1.4). Catalysed by phospholipase A1/A2: Sulku_2659.
- Phosphatidylethanolamine => 2-Acyl-sn-glycero-3-phosphoethanolamine. Phosphatidylethanolamine + H2O <=> 2-Acyl-sn-glycero-3-phosphoethanolamine + Fatty acid (R02054, EC 3.1.1.32). Catalysed by phospholipase A1/A2: Sulku_2659.
- 2-Acyl-sn-glycero-3-phosphoethanolamine => Phosphatidylethanolamine. Acyl-[acyl-carrier protein] + 2-Acyl-sn-glycero-3-phosphoethanolamine <=> Acyl-carrier protein + Phosphatidylethanolamine (R04864, EC 2.3.1.40). Catalysed by acyl-[acyl-carrier-protein]-phospholipid O-acyltransferase / long-chain-fatty-acid--[acyl-carrier-protein] ligase: Sulku_1357.
- CDP-diacylglycerol => Phosphatidylglycerophosphate. CDP-diacylglycerol + sn-Glycerol 3-phosphate <=> CMP + Phosphatidylglycerophosphate (R01801, EC 2.7.8.5). Catalysed by CDP-diacylglycerol---glycerol-3-phosphate 3-phosphatidyltransferase: Sulku_0930.
- Phosphatidylglycerophosphate => Phosphatidylglycerol. Phosphatidylglycerophosphate + H2O <=> Phosphatidylglycerol + Orthophosphate (R02029, EC 3.1.3.27). Catalysed by phosphatidylglycerophosphatase A: Sulku_0652.

[Modules complete in this genome]
- Phosphatidylethanolamine (PE) biosynthesis, PA => PS => PE (M00093)
